Organism: Balaenoptera musculus. Proteins placed by automatic annotation (unreviewed entries).

Sub-pathway: myo-inositol from D-glucose 6-phosphate
Step 1 of 2: inositol-3-phosphate synthase (EC 5.5.1.4). Genes: ISYNA1 (A0A8B8WVV4)
  D-glucose 6-phosphate = 1D-myo-inositol 3-phosphate [RHEA:10716]
Step 2 of 2: inositol-phosphate phosphatase (EC 3.1.3.25); D-galactose 1-phosphate phosphatase (EC 3.1.3.94). Genes: IMPA2 (A0A8B8V3Z0)
  a myo-inositol phosphate + H2O = myo-inositol + phosphate [RHEA:24056]
  alpha-D-galactose 1-phosphate + H2O = D-galactose + phosphate [RHEA:29315]
  D-glucose 6-phosphate + H2O = D-glucose + phosphate [RHEA:16689]
  scyllo-inositol 1-phosphate + H2O = scyllo-inositol + phosphate [RHEA:82131]
  beta-D-fructose 1-phosphate + H2O = D-fructose + phosphate [RHEA:35603]
Step 2 of 2: inositol-phosphate phosphatase (EC 3.1.3.25); D-galactose 1-phosphate phosphatase (EC 3.1.3.94). Genes: IMPA1 (A0A8B8VNL2)
  a myo-inositol phosphate + H2O = myo-inositol + phosphate [RHEA:24056]
  1D-myo-inositol 5-phosphate + H2O = myo-inositol + phosphate [RHEA:44156]
  alpha-D-galactose 1-phosphate + H2O = D-galactose + phosphate [RHEA:29315]
  1D-myo-inositol 3-phosphate + H2O = myo-inositol + phosphate [RHEA:30739]
  1D-myo-inositol 6-phosphate + H2O = myo-inositol + phosphate [RHEA:44160]
  adenosine 2'-phosphate + H2O = adenosine + phosphate [RHEA:37343]
  1D-myo-inositol 2-phosphate + H2O = myo-inositol + phosphate [RHEA:44152]
  1D-myo-inositol 4-phosphate + H2O = myo-inositol + phosphate [RHEA:30735]
  1D-myo-inositol 1-phosphate + H2O = myo-inositol + phosphate [RHEA:27670]
  alpha-D-glucose 1-phosphate + H2O = D-glucose + phosphate [RHEA:19933]
  glycerol 2-phosphate + H2O = glycerol + phosphate [RHEA:13105]
  D-glucose 6-phosphate + H2O = D-glucose + phosphate [RHEA:16689]
  scyllo-inositol 1-phosphate + H2O = scyllo-inositol + phosphate [RHEA:82131]
  beta-D-fructose 1-phosphate + H2O = D-fructose + phosphate [RHEA:35603]

Pathway: myo-inositol biosynthesis (polyol metabolism) in Balaenoptera musculus.
